# Carbon fixation in photosynthetic organisms - Streptomyces drozdowiczii
KEGG pathway sdrz00710
Organism: Streptomyces drozdowiczii (Prokaryotes > Bacteria > Actinomycetota > Streptomyces)
Derived from the reference map by orthology, which does not show that the pathway is active here.
Class: Metabolism > Energy metabolism

CAM (Crassulacean acid metabolism), dark (module M00168, complete in this genome):
1) Phosphoenolpyruvate + CO2 => Oxaloacetate. Orthophosphate + Oxaloacetate <=> H2O + Phosphoenolpyruvate + CO2 (R00345, EC 4.1.1.31). Catalysed by phosphoenolpyruvate carboxylase: ppc (NEH16_18965).
2) Oxaloacetate => (S)-Malate. (S)-Malate + NAD+ <=> Oxaloacetate + NADH + H+ (R00342, EC 1.1.1.37). Catalysed by malate dehydrogenase: NEH16_12065.

Reductive pentose phosphate cycle (Calvin cycle) (module M00165, partly present):
1) CO2 + D-Ribulose 1,5-bisphosphate => 3-Phospho-D-glycerate. Reaction R00024. No gene is listed for this step.
2) 3-Phospho-D-glycerate => 3-Phospho-D-glyceroyl phosphate. ATP + 3-Phospho-D-glycerate <=> ADP + 3-Phospho-D-glyceroyl phosphate (R01512, EC 2.7.2.3). Catalysed by phosphoglycerate kinase: NEH16_24460.
3) 3-Phospho-D-glyceroyl phosphate => D-Glyceraldehyde 3-phosphate. D-Glyceraldehyde 3-phosphate + Orthophosphate + NAD+ <=> 3-Phospho-D-glyceroyl phosphate + NADH + H+ (R01061, EC 1.2.1.12). Catalysed by glyceraldehyde 3-phosphate dehydrogenase (phosphorylating): NEH16_03090, gap (NEH16_24455), gap (NEH16_26210).
4) D-Glyceraldehyde 3-phosphate <=> Glycerone phosphate (R01015, EC 5.3.1.1). Catalysed by triosephosphate isomerase (TIM): tpiA (NEH16_24465).
5) D-Glyceraldehyde 3-phosphate + Glycerone phosphate => D-Fructose 1,6-bisphosphate. D-Fructose 1,6-bisphosphate <=> Glycerone phosphate + D-Glyceraldehyde 3-phosphate (R01068, EC 4.1.2.13). Catalysed by fructose-bisphosphate aldolase, class II: NEH16_14285, fbaA (NEH16_16850).
6) D-Fructose 1,6-bisphosphate => D-Fructose 6-phosphate. D-Fructose 1,6-bisphosphate + H2O <=> D-Fructose 6-phosphate + Orthophosphate (R00762, EC 3.1.3.11). Catalysed by fructose-1,6-bisphosphatase II: glpX (NEH16_11145).
7) D-Fructose 6-phosphate + D-Glyceraldehyde 3-phosphate <=> D-Erythrose 4-phosphate + D-Xylulose 5-phosphate (R01067, EC 2.2.1.1). Catalysed by transketolase: NEH16_04140.
8) D-Erythrose 4-phosphate + Glycerone phosphate => Sedoheptulose 1,7-bisphosphate. Sedoheptulose 1,7-bisphosphate <=> Glycerone phosphate + D-Erythrose 4-phosphate (R01829, EC 4.1.2.13). Catalysed by fructose-bisphosphate aldolase, class II: NEH16_14285, fbaA.
9) From the product of step 7: D-Erythrose 4-phosphate + D-Fructose 6-phosphate => Sedoheptulose 7-phosphate + D-Glyceraldehyde 3-phosphate. Sedoheptulose 7-phosphate + D-Glyceraldehyde 3-phosphate <=> D-Erythrose 4-phosphate + D-Fructose 6-phosphate (R08575, EC 2.2.1.2). Catalysed by transaldolase: tal (NEH16_24505).
10) From the product of step 8: Sedoheptulose 1,7-bisphosphate => Sedoheptulose 7-phosphate. Reaction R01845. No gene is listed for this step.
11) Sedoheptulose 7-phosphate + D-Glyceraldehyde 3-phosphate <=> D-Ribose 5-phosphate + D-Xylulose 5-phosphate (R01641, EC 2.2.1.1). Catalysed by transketolase: NEH16_04140.
12) D-Ribose 5-phosphate <=> D-Ribulose 5-phosphate (R01056, EC 5.3.1.6). Catalysed by ribose 5-phosphate isomerase B: NEH16_21315.
13) From the product of step 11: D-Xylulose 5-phosphate => D-Ribulose 5-phosphate. D-Ribulose 5-phosphate <=> D-Xylulose 5-phosphate (R01529, EC 5.1.3.1). Catalysed by ribulose-phosphate 3-epimerase: rpe (NEH16_26780).
14) D-Ribulose 5-phosphate => D-Ribulose 1,5-bisphosphate. Reaction R01523. No gene is listed for this step.

Further reactions:
- Pyruvate => Phosphoenolpyruvate. ATP + Pyruvate + Orthophosphate <=> AMP + Phosphoenolpyruvate + Diphosphate (R00206, EC 2.7.9.1). Catalysed by pyruvate, orthophosphate dikinase: ppdK (NEH16_21860).

Modules complete in this genome:
- CAM (Crassulacean acid metabolism), dark (M00168)
